Solute transport > carrier-mediated transport > APC superfamily > NCS-1 family
Carica papaya, MapMan bin assignment (PLAZA 5.0)

Identifier: 24.2.3.2
Parent bin: Solute transport > carrier-mediated transport > APC superfamily
Child terms with annotated genes: Solute transport > carrier-mediated transport > APC superfamily > NCS-1 family > nucleobase cation transporter (PLUTO) (1)

Solute transport > carrier-mediated transport > APC superfamily > NCS-1 family > nucleobase cation transporter (PLUTO) (1):
- Cpa.g.sc5.129
